Biosynthesis of various plant secondary metabolites - Pseudomonas soli
KEGG pathway pmos00999
Organism: Pseudomonas soli (Prokaryotes > Bacteria > other Gammaproteobacteria > Pseudomonas)
Projected from a reference pathway through KEGG orthologs, so not all of it need apply to this organism.
Only part of this genome's gene assignments is listed here.
Class: Metabolism > Biosynthesis of other secondary metabolites

[Reactions]
* cis-beta-D-Glucosyl-2-hydroxycinnamate => cis-2-Hydroxycinnamate. cis-beta-D-Glucosyl-2-hydroxycinnamate + H2O <=> cis-2-Hydroxycinnamate + D-Glucose (R04998, EC 3.2.1.21). Catalysed by beta-glucosidase: O165_000375.
